Iron-sulfur cluster biosynthesis in Aspergillus novofumigatus IBT 16806

Class: Cofactor biosynthesis. Proteins placed by automatic annotation (unreviewed entries).

Other members. Genes: P174DRAFT_432462 (A0A2I1C677)
